Carbohydrate-active enzymes of one genome, by CAZy family (locus or protein name [GenBank protein]).
Glycoside Hydrolases (GH) in 146 proteins; GlycosylTransferases (GT) in 83 proteins; Polysaccharide Lyases (PL) in 2 proteins; Carbohydrate Esterases (CE) in 6 proteins; Carbohydrate-Binding Modules (CBM) in 27 proteins

GH2
  NXX67_11815 [UVS02263.1]
  NXX67_05580 [UVS05293.1]
  NXX67_04930 [UVS05169.1]
  NXX67_12165 [UVS02329.1]
  NXX67_05600 [UVS05297.1]
  NXX67_20275 [UVS03822.1]
  NXX67_19405 [UVS03663.1]
  NXX67_05795 [UVS05333.1]
  NXX67_07740 [UVS05686.1]
  NXX67_04355 [UVS05062.1]
  NXX67_08635 [UVS05851.1]
  NXX67_08655 [UVS05855.1]
GH2+CBM32
  NXX67_13135 [UVS02503.1]
  NXX67_07035 [UVS05561.1]
GH3
  NXX67_06750 [UVS05507.1]
  NXX67_06755 [UVS05508.1]
  NXX67_03220 (BglX) [UVS04854.1]
  NXX67_08205 [UVS05771.1]
  NXX67_18290 [UVS03455.1]
  NXX67_18315 [UVS03460.1]
  NXX67_05570 [UVS05291.1]
  NXX67_08245 [UVS06347.1]
  NXX67_08675 [UVS05859.1]
GH5
  NXX67_08240 [UVS05778.1]
GH13
  NXX67_19660 [UVS03711.1]
  NXX67_14990 [UVS02846.1]
  NXX67_19485 (PulA) [UVS03678.1]
  NXX67_19225 [UVS03628.1]
GH16
  NXX67_19560 [UVS03691.1]
  NXX67_07255 [UVS05602.1]
  NXX67_11460 [UVS02198.1]
  NXX67_03055 [UVS04821.1]
GH18
  NXX67_21630 [UVS04056.1]
  NXX67_10585 [UVS06210.1]
GH20
  NXX67_12145 [UVS02325.1]
  NXX67_19410 [UVS03664.1]
  NXX67_14240 [UVS02710.1]
  NXX67_19460 [UVS03673.1]
  NXX67_12125 [UVS02322.1]
  NXX67_05800 [UVS05334.1]
  NXX67_07760 [UVS05690.1]
  NXX67_22785 [UVS04270.1]
  NXX67_19425 [UVS03666.1]
  NXX67_12155 [UVS02327.1]
  NXX67_09125 (fragment) [UVS06353.1]
GH23
  NXX67_19165 [UVS03617.1]
  NXX67_21330 [UVS04000.1]
GH23+CBM50
  NXX67_07885 [UVS05714.1]
GH24
  NXX67_19980 [UVS03763.1]
GH25
  NXX67_18435 [UVS03482.1]
GH26
  NXX67_08270 [UVS05783.1]
  NXX67_08235 [UVS05777.1]
GH27
  NXX67_03325 [UVS04873.1]
  NXX67_11060 [UVS06299.1]
GH27+CBM35
  NXX67_05305 [UVS05241.1]
GH29
  NXX67_08420 [UVS05809.1]
  NXX67_04350 [UVS05061.1]
  NXX67_08450 [UVS05815.1]
  NXX67_22425 [UVS04201.1]
  NXX67_07735 [UVS05685.1]
  NXX67_20470 [UVS03857.1]
  NXX67_20255 [UVS03818.1]
  NXX67_19400 [UVS03662.1]
  NXX67_12080 [UVS06371.1]
GH31
  NXX67_06680 [UVS05493.1]
  NXX67_10020 [UVS06113.1]
  NXX67_10665 [UVS06224.1]
GH31+CBM32
  NXX67_09610 [UVS06035.1]
GH32
  NXX67_03975 [UVS04991.1]
  NXX67_20130 [UVS03793.1]
GH33
  NXX67_00425 [UVS04353.1]
GH35
  NXX67_00845 [UVS04430.1]
  NXX67_07040 [UVS05562.1]
GH35+CBM32
  NXX67_00225 [UVS04317.1]
GH36
  NXX67_06675 [UVS05492.1]
  NXX67_05360 [UVS05251.1]
GH38
  NXX67_05615 [UVS05300.1]
GH43
  NXX67_05595 [UVS05296.1]
  NXX67_03200 [UVS04850.1]
  NXX67_05565 [UVS05290.1]
  NXX67_22295 [UVS04180.1]
  NXX67_05690 [UVS05315.1]
  NXX67_05640 [UVS05305.1]
  NXX67_10030 [UVS06115.1]
GH43+CBM6
  NXX67_05685 [UVS05314.1]
GH43+CBM91
  NXX67_07045 [UVS05563.1]
GH51+GH120
  NXX67_18285 [UVS03454.1]
GH57
  NXX67_08970 [UVS05915.1]
GH63
  NXX67_12255 [UVS02347.1]
GH65
  NXX67_19730 [UVS03725.1]
GH73+CBM50+CBM50
  NXX67_11100 [UVS06307.1]
GH76
  NXX67_05575 [UVS05292.1]
  NXX67_05650 [UVS05307.1]
  NXX67_21045 [UVS03945.1]
GH78
  NXX67_05745 [UVS05323.1]
  NXX67_06910 [UVS05538.1]
GH84
  NXX67_00875 [UVS04433.1]
GH88
  NXX67_05810 [UVS05336.1]
GH89
  NXX67_07175 [UVS05587.1]
GH92
  NXX67_07835 [UVS05704.1]
  NXX67_05665 [UVS05310.1]
  NXX67_12240 [UVS02344.1]
  NXX67_07850 [UVS05707.1]
  NXX67_00195 [UVS04312.1]
  NXX67_07830 [UVS05703.1]
  NXX67_12160 [UVS02328.1]
  NXX67_20440 [UVS03851.1]
GH95
  NXX67_03620 [UVS04927.1]
  NXX67_07020 [UVS05558.1]
  NXX67_08650 [UVS05854.1]
GH97
  NXX67_00705 [UVS04403.1]
  NXX67_21015 [UVS03939.1]
  NXX67_09805 [UVS06073.1]
  NXX67_10560 [UVS06207.1]
GH108
  NXX67_22530 [UVS04222.1]
GH109
  NXX67_08740 [UVS05871.1]
  NXX67_08645 [UVS05853.1]
GH110
  NXX67_08605 (GlaB) [UVS05845.1]
  NXX67_03610 [UVS04925.1]
GH115
  NXX67_06870 [UVS05531.1]
GH123
  NXX67_01855 [UVS04600.1]
GH125
  NXX67_05670 [UVS05311.1]
  NXX67_12260 [UVS02348.1]
GH127
  NXX67_03300 [UVS04868.1]
  NXX67_03250 [UVS04858.1]
  NXX67_05735 [UVS05321.1]
GH130
  NXX67_08275 [UVS05784.1]
  NXX67_10605 [UVS06214.1]
GH133
  NXX67_08960 [UVS05913.1]
GH142
  NXX67_21025 [UVS03941.1]
GH144
  NXX67_03205 [UVS04851.1]
  NXX67_05845 [UVS05343.1]
GH154
  NXX67_05790 [UVS05332.1]
GH159
  NXX67_22060 [UVS04138.1]
GH171
  NXX67_06080 [UVS05382.1]
  NXX67_06120 [UVS05390.1]
GH172
  NXX67_01940 [UVS04616.1]
  NXX67_03945 [UVS04985.1]
GH181
  NXX67_18440 [UVS03483.1]
GH182
  NXX67_03750 [UVS04953.1]
GT1
  NXX67_19050 [UVS03594.1]
GT2
  NXX67_03835 [UVS04970.1]
  NXX67_12940 [UVS02469.1]
  NXX67_13650 [UVS02600.1]
  NXX67_05085 [UVS05199.1]
  NXX67_13615 [UVS02594.1]
  NXX67_00310 [UVS04331.1]
  NXX67_13640 [UVS02598.1]
  NXX67_16480 [UVS03116.1]
  NXX67_12935 [UVS02468.1]
  NXX67_20565 [UVS03873.1]
  NXX67_13620 [UVS02595.1]
  NXX67_13655 [UVS02601.1]
  NXX67_12910 [UVS02463.1]
  NXX67_18575 [UVS03508.1]
  NXX67_21780 [UVS04085.1]
  NXX67_00325 [UVS04334.1]
  NXX67_04220 [UVS05037.1]
  NXX67_17830 [UVS03373.1]
  NXX67_06100 [UVS05386.1]
  NXX67_16465 [UVS03113.1]
  NXX67_16470 [UVS03114.1]
  NXX67_05090 [UVS05200.1]
  NXX67_16495 [UVS03119.1]
  NXX67_00045 [UVS04283.1]
  NXX67_00315 [UVS04332.1]
  NXX67_00965 [UVS04450.1]
  NXX67_16485 [UVS03117.1]
  NXX67_10855 [UVS06261.1]
  NXX67_09775 [UVS06068.1]
  NXX67_11305 [UVS06366.1]
  NXX67_06320 [UVS06337.1]
GT3
  NXX67_17540 [UVS03321.1]
GT4
  NXX67_20435 [UVS03850.1]
  NXX67_08135 [UVS05758.1]
  NXX67_17855 [UVS03378.1]
  NXX67_01020 (fragment) [UVS04459.1]
  NXX67_03800 [UVS04963.1]
  NXX67_11280 [UVS02166.1]
  NXX67_17810 [UVS03369.1]
  NXX67_21770 [UVS04083.1]
  NXX67_17820 [UVS03371.1]
  NXX67_08145 [UVS05760.1]
  NXX67_03390 [UVS04886.1]
  NXX67_03830 [UVS04969.1]
  NXX67_04250 [UVS05043.1]
  NXX67_03810 [UVS04965.1]
  NXX67_08140 [UVS05759.1]
  NXX67_13630 [UVS06388.1]
  NXX67_09435 [UVS06003.1]
  NXX67_09410 [UVS05998.1]
  NXX67_09395 [UVS05995.1]
  NXX67_08965 [UVS05914.1]
  NXX67_17865 [UVS06412.1]
  NXX67_10830 [UVS06256.1]
GT5
  NXX67_08980 (fragment) [UVS05917.1]
GT8
  NXX67_05075 [UVS05197.1]
  NXX67_03395 [UVS04887.1]
GT10
  NXX67_00970 [UVS04451.1]
GT11
  NXX67_00330 [UVS04335.1]
GT19
  NXX67_07910 (LpxB) [UVS05718.1]
GT23
  NXX67_17805 [UVS03368.1]
GT26
  NXX67_17870 [UVS03380.1]
GT28
  NXX67_05455 (MurG) [UVS05269.1]
GT30
  NXX67_01835 [UVS04596.1]
GT35
  NXX67_17535 [UVS03320.1]
GT51
  NXX67_14650 [UVS02791.1]
  NXX67_13190 (MtgA) [UVS02514.1]
  NXX67_06660 [UVS05489.1]
  NXX67_10745 (PbpC) [UVS06240.1]
GT101
  NXX67_13625 [UVS02596.1]
GT119
  NXX67_01250 (RodA) [UVS04497.1]
  NXX67_05460 [UVS05270.1]
GT122
  NXX67_00320 [UVS04333.1]
GTnc
  NXX67_04255 [UVS05044.1]
  NXX67_07225 [UVS05596.1]
  NXX67_07220 [UVS05595.1]
  NXX67_11485 [UVS02202.1]
  NXX67_03805 [UVS04964.1]
  NXX67_21785 [UVS04086.1]
  NXX67_12930 [UVS02467.1]
  NXX67_00335 [UVS04336.1]
  NXX67_09430 [UVS06002.1]
PL8
  NXX67_11465 [UVS02199.1]
PL33
  NXX67_05815 [UVS05337.1]
CE4
  NXX67_04570 [UVS05101.1]
CE9
  NXX67_18520 (NagA) [UVS03499.1]
  NXX67_17605 (NagA) [UVS03329.1]
CE11
  NXX67_08525 [UVS05830.1]
CE20
  NXX67_21020 [UVS03940.1]
  NXX67_12135 [UVS02324.1]
CBM6
  NXX67_08230 [UVS05776.1]
CBM20+CBM20+GH77
  NXX67_00020 [UVS04278.1]
CBM32
  NXX67_07730 [UVS05684.1]
  NXX67_18450 [UVS03485.1]
  NXX67_22365 [UVS04192.1]
CBM48+GH13
  NXX67_14985 [UVS02845.1]
CBM50
  NXX67_00535 [UVS04375.1]
CBM50+CBM50+CBM50
  NXX67_17025 [UVS03222.1]
CBM62
  NXX67_04450 [UVS05078.1]
CBM66+GH51
  NXX67_05740 [UVS05322.1]
CBM93+GH33
  NXX67_12120 [UVS02321.1]
CBM98+CBM48+GH13
  NXX67_19700 [UVS03719.1]
CBMnc
  NXX67_07635 [UVS05666.1]
  NXX67_06250 [UVS05414.1]
  NXX67_13015 [UVS02481.1]
  NXX67_18455 [UVS03486.1]
  NXX67_18970 [UVS06420.1]

The entry described above is Bacteroides fragilis BFG-79.